L-citrulline degradation

Organism: Eucalyptus grandis
Source: EgrandisCyc enzyme list, placed on PMN pathways by enzyme name (computationally predicted pathway/genome database)

Reactions in order:
1. H+ + L-citrulline + phosphate <=> L-ornithine + carbamoyl phosphate (EC 2.1.3.3; ORNCARBAMTRANSFER-RXN)
   enzyme: ornithine carbamoyltransferase, encoded by Eucgr.F01880
2. carbamoyl phosphate + ADP <=> carbamate + ATP (EC 2.7.2; RXN-14196)
   enzyme: carbamate kinase, encoded by Eucgr.F04457, Eucgr.I00242
3. carbamate + 2 H+ => CO2 + ammonium (EC 4.2.1.104; RXN0-5222; spontaneous)

Genes (3): Eucgr.F01880, Eucgr.F04457, Eucgr.I00242

Identifier: CITRULLINE-DEG-PWY
Pathway class: Other Amino Acid Degradation
Evidence in the reference record: computational

Summary (from the reference record of this pathway):
General background: The citrulline degradation pathway is widely distributed among prokaryotic organisms but occurs also in eukaryotic organisms, often associated with the degradation of arginine into citrulline (e.g. arginine degradation VI (arginase 2 pathway)). About the pathway: The enzymes of this pathway, as well as arginine deiminase, have also been found in Arabidopsis thaliana, and it was shown that Arabidopsis chloroplasts can metabolize arginine and citrulline all the way to CO2. However, since Arabidopsis rarely encounters exogenous citrulline, it is thought that in this organism the pathway may serve as a means for extracting nitrogen from endogenous sources [PMID 8278506]. Organisms that employ this pathway use the enzyme ornithine carbamoyltransferase to convert L-citrulline to L-ornithine and carbamoyl-phosphate. The latter is then broken into ammonia and CO2 in an ATP-forming reaction, catalyzed by the enzyme carbamate kinase. The ornithine carbamoyltransferase (OTC) has been identified from a T-DNA-tagged mutant of Arabidopsis and has been shown to be encoded by a gene that overlaps with another, unrelated gene (AUL1), one of the rare cases of gene convergence observed in Arabidopsis [PMID 10561504]. Ornithine carbamoyltransferase has also been cloned from other plant sources such as Pisum sativum [PMID 8914525] and Canavalia lineata [PMID 10987149] [PMID 11575720].
